Threonine and Lysine Metabolism in Caldisericum exile AZM16c01
Subsystem of EMBL GEMs Caldisericum exile AZM16c01, a genome-scale metabolic model of Caldisericum exile AZM16c01. It holds 12 reactions and 7 genes.
The model file names no subsystems; reactions are grouped by the subsystem or pathway that their identifiers have in BiGG, VMH, KEGG or MetaCyc, so a group may be only a fragment of its pathway.

1. Aspartate kinase (ASPK), EC 2.7.2.4
   L-Aspartate + ATP <-> 4-Phospho-L-aspartate + ADP  (cytosol)
   Genes: WP_014453067.1

2. L-allo-threonine dehydrogenase (ATHRDHr), EC 1.1.1.381
   L-Allo-threonine + NADP+ <-> L-2-Amino-3-oxobutanoate + H+ + NADPH  (cytosol)

3. Homoserine dehydrogenase (NADPH) (HSDy), EC 1.1.1.3
   L-Homoserine + NADP+ <-> L-Aspartate 4-semialdehyde + H+ + NADPH  (cytosol)
   Genes: WP_014453067.1

4. Dihydrodipicolinate synthase (DHDPS)
   L-Aspartate 4-semialdehyde + Pyruvate -> 2,3-Dihydrodipicolinate + H+ + 2 H2O  (cytosol)
   Genes: WP_014453448.1

5. Homoserine kinase (HSK), EC 2.7.1.39
   ATP + L-Homoserine -> ADP + H+ + O-Phospho-L-homoserine  (cytosol)

6. Threonine synthase (THRS), EC 4.2.3.1
   H2O + O-Phospho-L-homoserine -> Phosphate + L-Threonine  (cytosol)
   Genes: WP_014453066.1

7. Succinyl-diaminopimelate desuccinylase (SDPDS), EC 3.5.1.18
   H2O + N-Succinyl-LL-2,6-diaminoheptanedioate -> LL-2,6-Diaminoheptanedioate + Succinate  (cytosol)
   Genes: WP_014452905.1

8. Diaminopimelate epimerase (DAPE), EC 5.1.1.7
   LL-2,6-Diaminoheptanedioate <-> Meso-2,6-Diaminoheptanedioate  (cytosol)
   Genes: WP_014453277.1

9. Diaminopimelate decarboxylase (DAPDC), EC 4.1.1.20
   Meso-2,6-Diaminoheptanedioate + H+ -> CO2 + L-Lysine  (cytosol)
   Genes: WP_014452824.1

10. Lysine decarboxylase (LYSDC), EC 4.1.1.18
   H+ + L-Lysine -> 1,5-Diaminopentane + CO2  (cytosol)
   Genes: WP_014453687.1

11. Succinyldiaminopimelate transaminase (SDPTA), EC 2.6.1.17
   2-Oxoglutarate + N-Succinyl-LL-2,6-diaminoheptanedioate <-> L-Glutamate + N-Succinyl-2-L-amino-6-oxoheptanedioate  (cytosol)

12. Tetrahydrodipicolinate succinylase (THDPS), EC 2.3.1.117
   H2O + Succinyl-CoA + 2,3,4,5-Tetrahydrodipicolinate -> CoA + N-Succinyl-2-L-amino-6-oxoheptanedioate  (cytosol)